Pathway: Oxidative phosphorylation - Sideroxydans lithotrophicus
KEGG pathway slt00190
Organism: Sideroxydans lithotrophicus (Prokaryotes > Bacteria > Betaproteobacteria > Sideroxydans)
Genes are placed on KEGG's reference pathway by orthology. The organism may not use every step.
Class: Metabolism > Energy metabolism

Reactions:
- Ubiquinone + NADH + H+ => Ubiquinol + NAD+. Ubiquinone + NADH + H+ + 4 H+ <=> Ubiquinol + NAD+ + 4 H+ (R11945, EC 7.1.1.2). Catalysed by NADH-quinone oxidoreductase subunit A: Slit_1070; NADH-quinone oxidoreductase subunit B: Slit_1071; NADH-quinone oxidoreductase subunit C: Slit_1072.

Compounds on the reference map, across all species:
H2O; ATP; NAD+; NADH; Oxygen; ADP; Orthophosphate; Diphosphate; Succinate; H+; Fumarate; Triphosphate

Modules complete in this genome:
- Cytochrome bd ubiquinol oxidase (M00153)
- NADH:quinone oxidoreductase, prokaryotes (M00144)
- Succinate dehydrogenase, prokaryotes (M00149)
- Cytochrome bc1 complex respiratory unit (M00151)
- F-type ATPase, prokaryotes and chloroplasts (M00157)
